Protein homeostasis > proteolysis > metallopeptidase activities > carboxypeptidase activities > M14-class carboxypeptidase (SOL)
Setaria viridis, MapMan bin assignment (PLAZA 5.0)

Identifier: 19.4.5.7.2
Parent bin: Protein homeostasis > proteolysis > metallopeptidase activities > carboxypeptidase activities

Genes assigned to this bin (1):
- LOC117852365 (carboxypeptidase SOL1)
